Cell cycle organisation > mitosis and meiosis > metaphase to anaphase transition > Anaphase-Promoting Complex/Cyclosome (APC/C)-dependent ubiquitination > APC/C E3 ubiquitin protein ligase complex > platform subcomplex > component APC4
Musa acuminata, MapMan bin assignment (PLAZA 5.0)

Identifier: 13.3.3.1.1.1.2
Parent bin: Cell cycle organisation > mitosis and meiosis > metaphase to anaphase transition > Anaphase-Promoting Complex/Cyclosome (APC/C)-dependent ubiquitination > APC/C E3 ubiquitin protein ligase complex > platform subcomplex

Genes assigned to this bin (1):
- Ma10_g01970
